Glycolysis in Neobittarella massiliensis (ex Bilen et al. 2018)

Class: Carbohydrate degradation. Proteins placed by automatic annotation (unreviewed entries).

Sub-pathway: D-glyceraldehyde 3-phosphate and glycerone phosphate from D-glucose
Step 2 of 4: glucose-6-phosphate isomerase (EC 5.3.1.9). Genes: pgi (H8K20_03425, A0A8J6LYC9)
  alpha-D-glucose 6-phosphate = beta-D-fructose 6-phosphate [RHEA:11816]
Step 3 of 4: 6-phosphofructokinase (EC 2.7.1.11). Genes: pfkA (H8K20_03010, A0A8J6IMJ0), pfkA (H8K20_04845, A0A8J6INT4)
  beta-D-fructose 6-phosphate + ATP = beta-D-fructose 1,6-bisphosphate + ADP + H(+) [RHEA:16109]

Sub-pathway: D-glyceraldehyde 3-phosphate from glycerone phosphate
Step 1 of 1: triose-phosphate isomerase (EC 5.3.1.1). Genes: tpiA (H8K20_09905, A0A8J6LZD3)
  D-glyceraldehyde 3-phosphate = dihydroxyacetone phosphate [RHEA:18585]

Sub-pathway: pyruvate from D-glyceraldehyde 3-phosphate
Step 2 of 5: phosphoglycerate kinase (EC 2.7.2.3). Genes: pgk (H8K20_09900, A0A8J6M1S8)
  (2R)-3-phosphoglycerate + ATP = (2R)-3-phospho-glyceroyl phosphate + ADP [RHEA:14801]
Step 3 of 5: phosphoglycerate mutase (2,3-diphosphoglycerate-dependent) (EC 5.4.2.11); phosphoglycerate mutase (2,3-diphosphoglycerate-independent) (EC 5.4.2.12). Genes: gpmA (H8K20_05050, A0A8J6ILM5), gpmI (H8K20_09910, A0A8J6LZH6)
  (2R)-2-phosphoglycerate = (2R)-3-phosphoglycerate [RHEA:15901]
Step 4 of 5: phosphopyruvate hydratase (EC 4.2.1.11). Genes: eno (H8K20_05040, A0A8J6IND6)
  (2R)-2-phosphoglycerate = phosphoenolpyruvate + H2O [RHEA:10164]
Step 5 of 5: pyruvate kinase (EC 2.7.1.40). Genes: pyk (H8K20_06260, A0A8J6INB2)
  pyruvate + ATP = phosphoenolpyruvate + ADP + H(+) [RHEA:18157]
